Organism: Mus musculus (translated from human by orthology)

Regulation collected from pathway and interaction resources:
- Nr1h2 (Oxysterols receptor LXR-beta) represses transcription of [this gene product] [TFactS; PMID 19041763]
- Nr1h3 (Oxysterols receptor LXR-alpha) represses transcription of [this gene product] [TFactS; PMID 19041763]

Target: Enho
Identifier: Q8K1D8
Protein name: Adropin